Pathway: Autophagy - other - Mycteria americana (wood stork)
KEGG pathway mame04136
Organism: Mycteria americana (wood stork) (Eukaryotes > Animals > Birds > other Neoaves)
Derived from the reference map by orthology, which does not show that the pathway is active here.
Only part of this genome's gene assignments is listed here.
Class: Cellular Processes > Transport and catabolism

Autophagy is a degradative pathway for the removal of cytoplasmic materials in eukaryotic cells, and is characterized by the formation of a double-membrane structure called the autophagosome, either in a housekeeping capacity or during stress and senescence. The process of autophagy could be divided into several stages: induction, vesicle nucleation, elongation and closure, and fusion and digestion. Most essential autophagic machineries are conserved throughout eukaryotes (see map04140 for animals and map04138 for fungi). This map is for other eukaryotes including plants and protists, where autophagy related genes (ATGs) play similar roles in the life cycle. However, autophagy has been relatively less studied in lower eukaryotes.

Interactions and regulation (reference wiring, genes placed by orthology):
  RPTOR binds MTOR.
  MTOR binds MLST8.
  The complex of RPTOR + MTOR + MLST8 inhibits the complex of ULK2 + ATG13 + ATG101 by phosphorylation.
  The complex of RPTOR + MTOR + MLST8 activates IGBP1.
  IGBP1 activates PPP2CB/PPP2CA.
  PPP2CB/PPP2CA inhibits the complex of ULK2 + ATG13 + ATG101 by dephosphorylation.
  ULK2 activates ATG13.
  ATG13 binds ATG101.
  PIK3C3 activates 1-Phosphatidyl-D-myo-inositol by phosphorylation.
  ATG10 activates ATG12.
  ATG5 binds ATG12.
  ATG16L1 binds the complex of ATG12 + ATG5.
  The complex of ATG16L1 + ATG12 + ATG5 indirectly activates GABARAP/GABARAPL1/GABARAPL2.
  The complex of ATG16L1 + ATG12 + ATG5 activates ATG3.
  ATG3 activates GABARAP/GABARAPL1/GABARAPL2.
  ATG4B/ATG4C/ATG4A activates GABARAP/GABARAPL1/GABARAPL2.
  ATG4B/ATG4C/ATG4A inhibits the complex of GABARAP/GABARAPL1/GABARAPL2 + Phosphatidylethanolamine.
  ATG7 activates ATG12 and GABARAP/GABARAPL1/GABARAPL2.

Genes:
  PIK3C3 (142402874): phosphatidylinositol 3-kinase [K00914; EC 2.7.1.137]
  PPP2CB (142409564): serine/threonine-protein phosphatase 2A catalytic subunit [K04382; EC 3.1.3.16]
  PPP2CA (142413840): serine/threonine-protein phosphatase 2A catalytic subunit [K04382; EC 3.1.3.16]
  MTOR (142418410): serine/threonine-protein kinase mTOR [K07203; EC 2.7.11.1]
  RPTOR (142417618): regulatory associated protein of mTOR [K07204]
  MLST8 (142416037): target of rapamycin complex subunit LST8 [K08266]
  ULK2 (142417519): serine/threonine-protein kinase ULK2 [K08269; EC 2.7.11.1]
  ATG13 (142410319): autophagy-related protein 13 [K08331]
  PIK3R4 (142405608): phosphoinositide-3-kinase, regulatory subunit 4 [K08333; EC 2.7.11.1]
  BECN1 (142419837): beclin [K08334]
  ATG12 (142421654): ubiquitin-like protein ATG12 [K08336]
  ATG7 (142415457): ubiquitin-like modifier-activating enzyme ATG7 [K08337]
  ATG5 (142408226): autophagy-related protein 5 [K08339]
  GABARAP (142403153): GABA(A) receptor-associated protein [K08341]
  GABARAPL1 (142412966): GABA(A) receptor-associated protein [K08341]
  GABARAPL2 (142413330): GABA(A) receptor-associated protein [K08341]
  ATG4B (142412449): cysteine protease ATG4 [K08342; EC 3.4.22.-]
  ATG4C (142412932): cysteine protease ATG4 [K08342; EC 3.4.22.-]
  ATG4A (142415106): cysteine protease ATG4 [K08342; EC 3.4.22.-]
  ATG3 (142415169): ubiquitin-like-conjugating enzyme ATG3 [K08343]
  IGBP1 (142415166): immunoglobulin-binding protein 1 [K17606]
  ATG10 (142421560): ubiquitin-like-conjugating enzyme ATG10 [K17888]
  ATG16L1 (142412389): autophagy-related protein 16-1 [K17890]
  142403442: autophagy-related protein 2 [K17906]
  ATG2B (142410639): autophagy-related protein 2 [K17906]
  ATG9B (142405155): autophagy-related protein 9 [K17907]
  ATG9A (142414321): autophagy-related protein 9 [K17907]
  WIPI2 (142415916): autophagy-related protein 18 [K17908]
  WIPI1 (142417830): autophagy-related protein 18 [K17908]
  ATG101 (142421087): autophagy-related protein 101 [K19730]
